HOXC13: predicted functional interactions
Reactome functional interaction network. Organism: Homo sapiens.

- HOXC13 has a predicted functional interaction (classifier score) with ELF1 (0.91), FOXD3 (0.91), FOXE1 (0.91), FOXI2 (0.91), FOXJ2 (0.91), FOXK2 (0.91), FOXR1 (0.91), HMX2 (0.89), HOXB4 (0.89), HOXC10 (0.92), HOXC11 (0.90), HOXC9 (0.95), HOXD13 (0.89), TEAD2 (0.91), TLE3 (0.91).